L-tryptophan biosynthesis in Photobacterium ganghwense

Class: Amino-acid biosynthesis. Proteins placed by automatic annotation (unreviewed entries).

Sub-pathway: L-tryptophan from chorismate
Step 1 of 5: anthranilate synthase (EC 4.1.3.27). Genes: ABT57_00985 (A0A0J1HID6)
  chorismate + L-glutamine = anthranilate + pyruvate + L-glutamate + H(+) [RHEA:21732]
Step 2 of 5: anthranilate phosphoribosyltransferase (EC 2.4.2.18). Genes: trpD (ABT57_00975, A0A0J1HIC5)
  N-(5-phospho-beta-D-ribosyl)anthranilate + diphosphate = 5-phospho-alpha-D-ribose 1-diphosphate + anthranilate [RHEA:11768]
Step 4 of 5: indole-3-glycerol-phosphate synthase (EC 4.1.1.48); phosphoribosylanthranilate isomerase (EC 5.3.1.24). Genes: trpF (ABT57_00970, A0A0J1KAL1)
  1-(2-carboxyphenylamino)-1-deoxy-D-ribulose 5-phosphate + H(+) = (1S,2R)-1-C-(indol-3-yl)glycerol 3-phosphate + CO2 + H2O [RHEA:23476]
  N-(5-phospho-beta-D-ribosyl)anthranilate = 1-(2-carboxyphenylamino)-1-deoxy-D-ribulose 5-phosphate [RHEA:21540]
Step 5 of 5: tryptophan synthase (EC 4.2.1.20). Genes: trpB (ABT57_00965, A0A0J1HIC4), trpA (ABT57_00960, A0A0J1HID1)
  (1S,2R)-1-C-(indol-3-yl)glycerol 3-phosphate + L-serine = D-glyceraldehyde 3-phosphate + L-tryptophan + H2O [RHEA:10532]
